Isoquinoline alkaloid biosynthesis in Clavibacter michiganensis subsp. nebraskensis NCPPB 2581
Subsystem of Path2Models BMID000000142187, a genome-scale metabolic model of Clavibacter michiganensis subsp. nebraskensis NCPPB 2581. It holds 2 reactions and 3 genes.
The model assigns no subsystems; reactions are grouped by the KEGG pathway of their KEGG reaction, so a group may be only a fragment of its pathway. Arrows are two-way because the pipeline did not curate directions.

- 2-oxoglutarate + L-tyrosine zwitterion ⇌ 3-(4-hydroxyphenyl)pyruvate + L-glutamate in the intracellular. L-tyrosine:2-oxoglutarate aminotransferase (EC 2.6.1.1, 2.6.1.5, 2.6.1.57, 2.6.1.9), encoded by CMN_RS07520 [CMN_01529] or CMN_RS07315 [CMN_01488] or CMN_RS14365 [CMN_02916].
- H(+) + H2O + dioxygen + L-tyrosine zwitterion ⇌ H(+) + NH4(+) + 3-(4-hydroxyphenyl)pyruvate + hydrogen peroxide in the intracellular. L-Tyrosine:oxygen oxidoreductase (deaminating) (EC 1.4.3.2), encoded by CMN_RS07315 [CMN_01488] or CMN_RS07520 [CMN_01529] or CMN_RS14365 [CMN_02916].